One subsystem of EMBL GEMs Roseibaca calidilacus HL 91, a genome-scale metabolic model of Roseibaca calidilacus HL 91: 4 reactions and 5 genes.
The model file names no subsystems; reactions are grouped by the subsystem or pathway that their identifiers have in BiGG, VMH, KEGG or MetaCyc, so a group may be only a fragment of its pathway.

- FAD + Glycerol 3-phosphate -> Dihydroxyacetone phosphate + FADH2 in the cytosol. Glycerol-3-phosphate dehydrogenase (FAD) (EC 1.1.99.5), encoded by WP_072246525.1.
- Myo-Inositol + NAD+ -> H+ + NADH + 2-Inosose in the cytosol. Inositol 2-dehydrogenase (EC 1.1.1.18), encoded by WP_072247734.1.
- Acetoacetate + Succinyl-CoA -> Acetoacetyl-CoA + Succinate in the cytosol. 3-oxoacid CoA-transferase (Succinyl-CoA: acetoacetate) (EC 2.8.3.5), encoded by WP_072244437.1 or WP_072244439.1 or (WP_072244437.1 and WP_072244439.1).
- ATP + Phosphate + Pyruvate -> AMP + H+ + Phosphoenolpyruvate + Diphosphate in the cytosol. Pyruvate,phosphate dikinase. (EC 2.7.9.1), encoded by WP_072245851.1.

Genes: WP_072246525.1, WP_072247734.1, WP_072244437.1, WP_072244439.1, WP_072245851.1

Subsystem: Central Metabolism